One subsystem of EMBL GEMs Desulfuromonas acetexigens, a genome-scale metabolic model of Desulfuromonas acetexigens: 35 reactions and 25 genes.
The model file names no subsystems; reactions are grouped by the subsystem or pathway that their identifiers have in BiGG, VMH, KEGG or MetaCyc, so a group may be only a fragment of its pathway.

- Calcium [cytosol] + Sodium [periplasm] ⇌ Sodium [cytosol] + Calcium [periplasm]. Calcium / sodium antiporter (1:1), encoded by WP_092052996.1 or WP_092057339.1.
- H+ [cytosol] + 2 Chloride [periplasm] → 2 Chloride [cytosol] + H+ [periplasm]. Chloride transport out via proton antiport (2:1) (periplasm), encoded by WP_092057556.1.
- 4 Cu+ + 4 H+ + O2 → 4 Cu2+ + 2 H2O in the periplasm. Cuprous Oxidase (Cu+1) (EC 1.16.3), no gene assigned.
- Cu2+ [periplasm] → Cu2+ [cytosol]. Copper transport in via permease (no H+), encoded by WP_092057515.1.
- ATP [cytosol] + Cu2+ [cytosol] + H2O [cytosol] → ADP [cytosol] + H+ [cytosol] + Phosphate [cytosol] + Cu2+ [periplasm]. Copper (Cu+2) ABC transporter (periplasm) (EC 3.6.3.4), encoded by WP_092052149.1.
- Reduced FMN + Methanesulfonate + O2 → Formaldehyde + FMN + H+ + H2O + Sulfite in the cytosol. FMNH2-dependent monooxygenase (methanesulfonate) (EC 1.14.14.5), no gene assigned.
- ATP [cytosol] + H2O [cytosol] + Fe-enterobactin [periplasm] → ADP [cytosol] + Fe-enterobactin [cytosol] + H+ [cytosol] + Phosphate [cytosol]. Fe-enterobactin transport via ABC system (periplasm) (EC 3.6.3.34), no gene assigned.
- 2 Fe-enterobactin + Reduced FMN → 2 Enterochelin + 2 Fe2+ + FMN + 2 H+ in the cytosol. Fe-enterobactin reduction (Fe(III)-unloading), no gene assigned.
- Fe2+ [cytosol] + H+ [periplasm] → H+ [cytosol] + Fe2+ [periplasm]. Iron (Fe+2) transport out via proton antiport (periplasm), encoded by WP_092053087.1.
- ATP [cytosol] + H2O [cytosol] + Fe2+ [periplasm] → ADP [cytosol] + Fe2+ [cytosol] + H+ [cytosol] + Phosphate [cytosol]. Iron (II) transport via ABC system (periplasm), encoded by WP_092053876.1 or WP_092058859.1.
- Fe2+ [periplasm] → Fe2+ [cytosol]. Iron (+2) transport in via permease (no H+), encoded by WP_092057515.1.
- Enterochelin [periplasm] + H+ [periplasm] → H+ [cytosol] + Enterochelin [extracellular space]. Enterochelin transport (secretion periplasm), no gene assigned.
- ATP [cytosol] + H2O [cytosol] + Magnesium [periplasm] → ADP [cytosol] + H+ [cytosol] + Magnesium [cytosol] + Phosphate [cytosol]. Magnesium (Mg+2) ABC transporter (ubtake, periplasm) (EC 3.6.3.2), encoded by WP_092057467.1 or WP_092058668.1.
- ATP [cytosol] + H2O [cytosol] + Molybdate [periplasm] → ADP [cytosol] + H+ [cytosol] + Molybdate [cytosol] + Phosphate [cytosol]. Molybdate transport via ABC system (periplasm) (EC 3.6.3.29), encoded by WP_092052915.1 and WP_092052918.1 and WP_092052920.1.
- Nitrous oxide [periplasm] ⇌ Nitrous oxide [cytosol]. Nitrious oxide transport (diffusion), spontaneous (no gene).
- Sodium [cytosol] + H+ [periplasm] → H+ [cytosol] + Sodium [periplasm]. Sodium transport out via proton antiport (cytoplasm to periplasm), encoded by WP_092058059.1.
- Ammonium [periplasm] ⇌ Ammonium [cytosol]. Ammonia reversible transport (periplasm), spontaneous (no gene).
- O2 [periplasm] ⇌ O2 [cytosol]. O2 transport via diffusion (periplasm), spontaneous (no gene).
- ATP [cytosol] + H2O [cytosol] + Phosphate [periplasm] → ADP [cytosol] + H+ [cytosol] + 2 Phosphate [cytosol]. Phosphate transport via ABC system (uptake, periplasm) (EC 3.6.3.27), encoded by WP_092055378.1 and WP_092055380.1 and WP_092055383.1 and WP_092055386.1.
- ATP [cytosol] + H2O [cytosol] + Salmochelin-S4-Fe-III [periplasm] → ADP [cytosol] + H+ [cytosol] + Phosphate [cytosol] + Salmochelin-S4-Fe-III [cytosol]. Salmochelin S4 Fe III transport via ABC system periplasm, no gene assigned.
- Reduced FMN + 2 Salmochelin-S4-Fe-III → 2 Fe2+ + FMN + 2 H+ + 2 Salmochelin-S4 in the cytosol. Salmochelin S4 Fe III reduction Fe III unloading, no gene assigned.
- H+ [periplasm] + Salmochelin-S4 [periplasm] → H+ [cytosol] + Salmochelin-S4 [extracellular space]. Salmochelin S4 transport secretion periplasm, no gene assigned.
- H+ [periplasm] + Sulfate [periplasm] → H+ [cytosol] + Sulfate [cytosol]. Sulfate transport in via proton symport (periplasm to cytoplasm), no gene assigned.
- Cadmium [cytosol] + H+ [periplasm] → H+ [cytosol] + Cadmium [periplasm]. Cadmium (Cd+2) transport out via proton antiport (periplasm), encoded by WP_092053087.1 or WP_092058152.1.
- Cadmium [periplasm] → Cadmium [cytosol]. Cadmium (+2) transport in via permease (no H+), encoded by WP_092057515.1.
- Co2+ [cytosol] + H+ [periplasm] → H+ [cytosol] + Co2+ [periplasm]. Cobalt (Co+2) transport out via proton antiport (periplasm), encoded by WP_092053087.1 or WP_092058152.1.
- Co2+ [periplasm] → Co2+ [cytosol]. Cobalt transport in via permease (no H+), encoded by WP_092057515.1.
- H+ [periplasm] + Potassium [periplasm] → H+ [cytosol] + Potassium [cytosol]. Potassium transport in via proton symport (periplasm), encoded by WP_092056011.1.
- Potassium [cytosol] + H+ [periplasm] → H+ [cytosol] + Potassium [periplasm]. Potassium transport out via proton antiport (periplasm), encoded by WP_092052260.1 or WP_092052368.1.
- Mn2+ [cytosol] + H+ [periplasm] → H+ [cytosol] + Mn2+ [periplasm]. Manganese (Mn+2) transport out via proton antiport (periplasm), encoded by WP_092053087.1 or WP_092058152.1.
- Mn2+ [periplasm] → Mn2+ [cytosol]. Manganese transport in via permease (no H+), encoded by WP_092057515.1.
- Nickel [cytosol] + H+ [periplasm] → H+ [cytosol] + Nickel [periplasm]. Nickle (Ni+2) transport out via proton antiport (periplasm), encoded by WP_092053087.1 or WP_092058152.1.
- ATP [cytosol] + H2O [cytosol] + Nickel [periplasm] → ADP [cytosol] + H+ [cytosol] + Nickel [cytosol] + Phosphate [cytosol]. Nickel transport via ABC system (uptake, periplasm) (EC 3.6.3.24), encoded by WP_092055737.1 and WP_092055739.1 and WP_092057470.1.
- Zinc [cytosol] + H+ [periplasm] → H+ [cytosol] + Zinc [periplasm]. Zinc (Zn+2) transport out via proton antiport (periplasm), encoded by WP_092053087.1 or WP_092058152.1.
- Zinc [periplasm] → Zinc [cytosol]. Zinc transport in via permease (no H+), encoded by WP_092057515.1.

Subsystem: Inorganic Ion Transport and Metabolism